Organism: Glycomyces harbinensis. Proteins placed by automatic annotation (unreviewed entries).

Member: ribonucleoside-diphosphate reductase (EC 1.17.4.1). Genes: SAMN05216270_110103 (A0A1G6Z7V0), SAMN05216270_110104 (A0A1G6ZA03)
  a 2'-deoxyribonucleoside 5'-diphosphate + [thioredoxin]-disulfide + H2O = a ribonucleoside 5'-diphosphate + [thioredoxin]-dithiol [RHEA:23252]

Pathway: DNA replication (genetic information processing) in Glycomyces harbinensis.
